Organism: Zea mays
Source: MapMan bin assignment (MapMan store resource 537)

Genes assigned to this bin (2):
- LOC100216762 (uncharacterized LOC100216762)
- Zm00001d025844

MapMan bin: RNA processing > pre-RNA splicing > spliceosome assembly and disassembly > Intron-Lariat Spliceosome (ILS) complex > component STIPL
Identifier: 16.1.5.3.2
Parent bin: RNA processing > pre-RNA splicing > spliceosome assembly and disassembly > Intron-Lariat Spliceosome (ILS) complex
